CORO7
Organism: Homo sapiens

Predicted complexes listed under this subunit:
- CNTF, CORO7 [hu.MAP2, hu.MAP3]